One subsystem of EMBL GEMs Desulfovibrio vulgaris str Miyazaki F, a genome-scale metabolic model of Desulfovibrio vulgaris str Miyazaki F: 11 reactions and 14 genes.
The model file names no subsystems; reactions are grouped by the subsystem or pathway that their identifiers have in BiGG, VMH, KEGG or MetaCyc, so a group may be only a fragment of its pathway.

- H2O + Three disacharide linked murein units (tetrapeptide crosslinked tetrapeptide (A2pm->D-ala) & tetrapeptide corsslinked tetrapeptide (A2pm->D-ala)) (middle of chain) → Three disacharide linked murein units (tetrapeptide crosslinked tetrapeptide (A2pm->D-ala), one uncrosslinked tetrapaptide) (middle of chain) in the periplasm. Murein D,D-endopeptidase (murein4px4px4p) (periplasm), no gene assigned.
- Three disacharide linked murein units (tetrapeptide crosslinked tetrapeptide (A2pm->D-ala), one uncrosslinked tetrapaptide) (middle of chain) → N-Acetyl-D-glucosamine(anhydrous)N-Acetylmuramyl-tetrapeptide + Two disacharide linked murein units, tetrapeptide corsslinked tetrapeptide (A2pm->D-ala) (middle of chain) in the periplasm. Murein lytic transglycosylase (murein4px4p4p) (periplasm), encoded by WP_012612180.1 or WP_012612412.1 or WP_012613058.1 or WP_012613327.1 or WP_015946309.1 or WP_049761565.1 or WP_081437343.1 or WP_081437362.1.
- N-Acetyl-D-glucosamine(anhydrous)N-Acetylmuramyl-tetrapeptide + H2O → L-alanine-D-glutamate-meso-2,6-diaminoheptanedioate-D-alanine + N-Acetyl-D-glucosamine(anhydrous)N-Acetylmuramic acid in the periplasm. N-Acetyl-D-glucosamine(anhydrous)N-Acetylmuramyl-tetrapeptide amidase (periplasm), encoded by WP_015946615.1.
- L-alanine-D-glutamate-meso-2,6-diaminoheptanedioate-D-alanine + H2O → L-alanine-D-glutamate-meso-2,6-diaminoheptanedioate + D-Alanine in the periplasm. Tetrapeptide L,D-carboxypeptidase (periplasm), no gene assigned.
- H2O + Two disacharide linked murein units, tetrapeptide corsslinked tetrapeptide (A2pm->D-ala) (middle of chain) → Two linked disacharide tetrapeptide murein units (uncrosslinked, middle of chain) in the periplasm. Murein D,D-endopeptidase (murein4px4p) (periplasm), no gene assigned.
- Two linked disacharide tetrapeptide murein units (uncrosslinked, middle of chain) → 2 N-Acetyl-D-glucosamine(anhydrous)N-Acetylmuramyl-tetrapeptide in the periplasm. Murein lytic transglycosylase (murein4p4p) (periplasm), encoded by WP_012612180.1 or WP_012612412.1 or WP_012613058.1 or WP_012613327.1 or WP_015946309.1 or WP_049761565.1 or WP_081437343.1 or WP_081437362.1.
- H2O + Two disacharide linked murein units, tripeptide crosslinked tripeptide (A2pm->A2pm) (middle of chain) → Two linked disacharide tripeptide murein units (uncrosslinked, middle of chain) in the periplasm. Murein L,D-endopeptidase (murein3px3p) (periplasm), encoded by WP_012611387.1 or WP_012612825.1 or WP_012613195.1 or WP_015946150.1 or WP_041727848.1.
- Two linked disacharide tripeptide murein units (uncrosslinked, middle of chain) → 2 N-Acetyl-D-glucosamine(anhydrous)N-Acetylmuramyl-tripeptide in the periplasm. Murein lytic transglycosylase (murein3p3p) (periplasm), encoded by WP_012612180.1 or WP_012612412.1 or WP_012613058.1 or WP_012613327.1 or WP_015946309.1 or WP_049761565.1 or WP_081437343.1 or WP_081437362.1.
- N-Acetyl-D-glucosamine(anhydrous)N-Acetylmuramyl-tripeptide + H2O → L-alanine-D-glutamate-meso-2,6-diaminoheptanedioate + N-Acetyl-D-glucosamine(anhydrous)N-Acetylmuramic acid in the periplasm. N-Acetyl-D-glucosamine(anhydrous)N-Acetylmuramyl-tripeptide amidase (periplasm), encoded by WP_015946615.1.
- H2O + Two disacharide linked murein units, pentapeptide corsslinked tripeptide (A2pm->A2pm) (middle of chain) → Two linked disacharide pentapeptide and tripeptide murein units (uncrosslinked, middle of chain) in the periplasm. Murein L,D-endopeptidase (murein5px3p) (periplasm), encoded by WP_012611387.1 or WP_012612825.1 or WP_012613195.1 or WP_015946150.1 or WP_041727848.1.
- Two linked disacharide tetrapeptide and tripeptide murein units (uncrosslinked, middle of chain) → N-Acetyl-D-glucosamine(anhydrous)N-Acetylmuramyl-tripeptide + N-Acetyl-D-glucosamine(anhydrous)N-Acetylmuramyl-tetrapeptide in the periplasm. Murein lytic transglycosylase (murein4p3p) (periplasm), encoded by WP_012612180.1 or WP_012612412.1 or WP_012613058.1 or WP_012613327.1 or WP_015946309.1 or WP_049761565.1 or WP_081437343.1 or WP_081437362.1.

Subsystem: Murein Recycling